A KEGG organism pathway
Organism: Haloprofundus sp. MHR1 (Prokaryotes > Archaea > Methanobacteriota > Haloprofundus)
Projected from a reference pathway through KEGG orthologs, so not all of it need apply to this organism.

Reaction sequence 1
(1) Propanoyl-CoA => (S)-Methylmalonyl-CoA. ATP + Propanoyl-CoA + HCO3- <=> ADP + Orthophosphate + (S)-Methylmalonyl-CoA (R01859, EC 6.4.1.3). Catalysed by acetyl-CoA/propionyl-CoA/long-chain acyl-CoA carboxylase, biotin carboxylase, biotin carboxyl carrier protein: FCF25_04505; acetyl-CoA/propionyl-CoA carboxylase carboxyl transferase subunit: FCF25_04490; acetyl-CoA/propionyl-CoA carboxylase, PccX subunit: FCF25_04495.
(2) (S)-Methylmalonyl-CoA <=> (R)-Methylmalonyl-CoA. (R)-Methylmalonyl-CoA <=> (S)-Methylmalonyl-CoA (R02765, EC 5.1.99.1). Catalysed by methylmalonyl-CoA/ethylmalonyl-CoA epimerase: mce (FCF25_14320).
(3) (R)-Methylmalonyl-CoA <=> Succinyl-CoA (R00833, EC 5.4.99.2). Catalysed by methylmalonyl-CoA mutase, N-terminal domain: FCF25_11475, FCF25_13460; methylmalonyl-CoA mutase, C-terminal domain: FCF25_11135.

Further reactions
- L-Leucine <=> 4-Methyl-2-oxopentanoate. L-Leucine + 2-Oxoglutarate <=> 4-Methyl-2-oxopentanoate + L-Glutamate (R01090, EC 2.6.1.42). Catalysed by branched-chain amino acid aminotransferase: FCF25_08490, FCF25_10950.
- Enzyme N6-(dihydrolipoyl)lysine => Enzyme N6-(lipoyl)lysine. Enzyme N6-(dihydrolipoyl)lysine + NAD+ <=> Enzyme N6-(lipoyl)lysine + NADH + H+ (R07618, EC 1.8.1.4). Catalysed by dihydrolipoyl dehydrogenase: lpdA (FCF25_06375).
- 3-Methylbutanoyl-CoA => 3-Methylcrotonyl-CoA. 3-Methylbutanoyl-CoA + FAD <=> 3-Methylcrotonyl-CoA + FADH2 (R04095, EC 1.3.8.7). Catalysed by acyl-CoA dehydrogenase: FCF25_08265.
- (S)-2-Methylbutanoyl-CoA => 2-Methylbut-2-enoyl-CoA. (S)-2-Methylbutanoyl-CoA + Acceptor <=> 2-Methylbut-2-enoyl-CoA + Reduced acceptor (R03172, EC 1.3.8.7). Catalysed by acyl-CoA dehydrogenase: FCF25_08265.
- 2-Methylacetoacetyl-CoA => Propanoyl-CoA + Acetyl-CoA. Propanoyl-CoA + Acetyl-CoA <=> CoA + 2-Methylacetoacetyl-CoA (R00927, EC 2.3.1.16). Catalysed by acetyl-CoA acyltransferase: FCF25_00830.
- Acetyl-CoA <=> Acetoacetyl-CoA. 2 Acetyl-CoA <=> CoA + Acetoacetyl-CoA (R00238, EC 2.3.1.16, 2.3.1.9). Catalysed by acetyl-CoA C-acetyltransferase: FCF25_08295, FCF25_11160, FCF25_12435; acetyl-CoA acyltransferase: FCF25_00830.
- Acetyl-CoA + Acetoacetyl-CoA => (S)-3-Hydroxy-3-methylglutaryl-CoA. (S)-3-Hydroxy-3-methylglutaryl-CoA + CoA <=> Acetyl-CoA + H2O + Acetoacetyl-CoA (R01978, EC 2.3.3.10). Catalysed by hydroxymethylglutaryl-CoA synthase: FCF25_04300.
- 2-Methylpropanoyl-CoA => 2-Methylprop-2-enoyl-CoA. 2-Methylpropanoyl-CoA + Acceptor <=> 2-Methylprop-2-enoyl-CoA + Reduced acceptor (R02661, EC 1.3.8.7). Catalysed by acyl-CoA dehydrogenase: FCF25_08265.
- (S)-Methylmalonate semialdehyde => Methylmalonate. (S)-Methylmalonate semialdehyde + NAD+ + H2O <=> Methylmalonate + NADH + H+ (R03869, EC 1.2.1.3). Catalysed by aldehyde dehydrogenase (NAD+): FCF25_13795.
- L-Valine <=> 3-Methyl-2-oxobutanoic acid. L-Valine + 2-Oxoglutarate <=> 3-Methyl-2-oxobutanoic acid + L-Glutamate (R01214, EC 2.6.1.42). Catalysed by branched-chain amino acid aminotransferase: FCF25_08490, FCF25_10950.
- L-Isoleucine <=> (S)-3-Methyl-2-oxopentanoic acid. L-Isoleucine + 2-Oxoglutarate <=> (S)-3-Methyl-2-oxopentanoic acid + L-Glutamate (R02199, EC 2.6.1.42). Catalysed by branched-chain amino acid aminotransferase: FCF25_08490, FCF25_10950.

This pathway is Valine, leucine and isoleucine degradation - Haloprofundus sp. MHR1.
KEGG pathway halm00280
Class: Metabolism > Amino acid metabolism

Modules complete in this genome
- Propanoyl-CoA metabolism, propanoyl-CoA => succinyl-CoA (M00741)
